# Protein export - Duncaniella sp. B8
KEGG pathway dun03060
Organism: Duncaniella sp. B8 (Prokaryotes > Bacteria > Bacteroidota > Duncaniella)
Genes are placed on KEGG's reference pathway by orthology. The organism may not use every step.
Class: Genetic Information Processing > Folding, sorting and degradation

The protein export is the active transport of proteins from the cytoplasm to the exterior of the cell, or to the periplasmic compartment in Gram-negative bacteria. The sec dependent pathway is the general protein export system that transports newly synthesized proteins into or across the cell membrane. The translocation channel is formed from a conserved trimeric membrane protein complex, called the Sec61/SecY complex. The twin-arginine translocation (Tat) pathway is another protein transport system that transports folded proteins in bacteria, archaea, and chloroplasts. Many Tat systems comprise three functionally different membrane proteins, TatA, TatB, and TatC, but TatA and TatE seem to have overlapping functions, with TatA having by far the more important role.

## Genes
- secY (FDZ78_02750): preprotein translocase subunit SecY [K03076]
- secE (FDZ78_05430): preprotein translocase subunit SecE [K03073]
- secG (FDZ78_07815): preprotein translocase subunit SecG [K03075]
- secD (FDZ78_04430): protein translocase subunit SecD [K12257]
- yajC (FDZ78_11300): preprotein translocase subunit YajC [K03210]
- yidC (FDZ78_07070): membrane protein insertase YidC [K03217]
- secA (FDZ78_05235): preprotein translocase subunit SecA [K03070; EC 7.4.2.8]
- FDZ78_01355: signal recognition particle protein [K03106; EC 3.6.5.4]
- ffs (FDZ78_08370): signal recognition particle sRNA small type [K01983]
- ftsY (FDZ78_14300): signal recognition particle-docking protein FtsY [K03110]
- FDZ78_02460: twin-arginine translocase TatA/TatE family subunit [K03116]
- tatC (FDZ78_02455): twin-arginine translocase subunit TatC [K03118]
- FDZ78_01535: signal peptidase I [K03100; EC 3.4.21.89]
- lepB (FDZ78_06795): signal peptidase I [K03100; EC 3.4.21.89]
- FDZ78_10670: lipoprotein signal peptidase [K03101; EC 3.4.23.36]
